Organism: Eolophus roseicapilla. Proteins placed by automatic annotation (unreviewed entries).

Sub-pathway: CDP-diacylglycerol from sn-glycerol 3-phosphate
Step 3 of 3: phosphatidate cytidylyltransferase (EC 2.7.7.41). Genes: Cds1 (EOLROS_R02346, A0A851XRC3)
  a 1,2-diacyl-sn-glycero-3-phosphate + CTP + H(+) = a CDP-1,2-diacyl-sn-glycerol + diphosphate [RHEA:16229]
  1,2-di-(5Z,8Z,11Z,14Z)-eicosatetraenoyl-sn-glycero-3-phosphate + CTP + H(+) = 1,2-di-(5Z,8Z,11Z,14Z-eicosatetraenoyl)-sn-glycero-3-cytidine-5'-diphosphate + diphosphate [RHEA:45656]
  1-octadecanoyl-2-(4Z,7Z,10Z,13Z,16Z,19Z-docosahexaenoyl)-sn-glycero-3-phosphate + CTP + H(+) = 1-octadecanoyl-2-(4Z,7Z,10Z,13Z,16Z,19Z-docosahexaenoyl)-sn-glycero-3-cytidine-5'-diphosphate + diphosphate [RHEA:45668]
  1-octadecanoyl-2-(9Z,12Z-octadecadienoyl)-sn-glycero-3-phosphate + CTP + H(+) = 1-octadecanoyl-2-(9Z,12Z-octadecadienoyl)-sn-glycero-3-cytidine-5'-diphosphate + diphosphate [RHEA:45660]
  1-octadecanoyl-2-(5Z,8Z,11Z,14Z-eicosatetraenoyl)-sn-glycero-3-phosphate + CTP + H(+) = 1-octadecanoyl-2-(5Z,8Z,11Z,14Z-eicosatetraenoyl)-sn-glycero-3-cytidine-5'-diphosphate + diphosphate [RHEA:45648]
  1-octadecanoyl-2-(9Z-octadecenoyl)-sn-glycero-3-phosphate + CTP + H(+) = 1-octadecanoyl-2-(9Z-octadecenoyl)-sn-glycero-3-cytidine-5'-diphosphate + diphosphate [RHEA:45664]
  1,2-di-(9Z,12Z-octadecadienoyl)-sn-glycero-3-phosphate + CTP + H(+) = 1,2-di-(9Z,12Z-octadecadienoyl)-sn-glycero-3-cytidine-5'-diphosphate + diphosphate [RHEA:45672]
  1,2-di-(9Z-octadecenoyl)-sn-glycero-3-phosphate + CTP + H(+) = 1,2-di-(9Z-octadecenoyl)-sn-glycero-3-cytidine-5'-diphosphate + diphosphate [RHEA:45676]
  1-hexadecanoyl-2-(5Z,8Z,11Z,14Z-eicosatetraenoyl)-sn-glycero-3-phosphate + CTP + H(+) = 1-hexadecanoyl-2-(5Z,8Z,11Z,14Z-eicosatetraenoyl)-sn-glycero-3-cytidine-5'-diphosphate + diphosphate [RHEA:45652]
Step 3 of 3: phosphatidate cytidylyltransferase (EC 2.7.7.41). Genes: Cds2 (EOLROS_R11882, A0A851XF32)
  a 1,2-diacyl-sn-glycero-3-phosphate + CTP + H(+) = a CDP-1,2-diacyl-sn-glycerol + diphosphate [RHEA:16229]
  1-octadecanoyl-2-(9Z-octadecenoyl)-sn-glycero-3-phosphate + CTP + H(+) = 1-octadecanoyl-2-(9Z-octadecenoyl)-sn-glycero-3-cytidine-5'-diphosphate + diphosphate [RHEA:45664]
  1-octadecanoyl-2-(5Z,8Z,11Z,14Z-eicosatetraenoyl)-sn-glycero-3-phosphate + CTP + H(+) = 1-octadecanoyl-2-(5Z,8Z,11Z,14Z-eicosatetraenoyl)-sn-glycero-3-cytidine-5'-diphosphate + diphosphate [RHEA:45648]
  1-octadecanoyl-2-(9Z,12Z-octadecadienoyl)-sn-glycero-3-phosphate + CTP + H(+) = 1-octadecanoyl-2-(9Z,12Z-octadecadienoyl)-sn-glycero-3-cytidine-5'-diphosphate + diphosphate [RHEA:45660]
  1,2-di-(5Z,8Z,11Z,14Z)-eicosatetraenoyl-sn-glycero-3-phosphate + CTP + H(+) = 1,2-di-(5Z,8Z,11Z,14Z-eicosatetraenoyl)-sn-glycero-3-cytidine-5'-diphosphate + diphosphate [RHEA:45656]
  1,2-di-(9Z,12Z-octadecadienoyl)-sn-glycero-3-phosphate + CTP + H(+) = 1,2-di-(9Z,12Z-octadecadienoyl)-sn-glycero-3-cytidine-5'-diphosphate + diphosphate [RHEA:45672]
  1-octadecanoyl-2-(4Z,7Z,10Z,13Z,16Z,19Z-docosahexaenoyl)-sn-glycero-3-phosphate + CTP + H(+) = 1-octadecanoyl-2-(4Z,7Z,10Z,13Z,16Z,19Z-docosahexaenoyl)-sn-glycero-3-cytidine-5'-diphosphate + diphosphate [RHEA:45668]
  1,2-di-(9Z-octadecenoyl)-sn-glycero-3-phosphate + CTP + H(+) = 1,2-di-(9Z-octadecenoyl)-sn-glycero-3-cytidine-5'-diphosphate + diphosphate [RHEA:45676]
  1-hexadecanoyl-2-(5Z,8Z,11Z,14Z-eicosatetraenoyl)-sn-glycero-3-phosphate + CTP + H(+) = 1-hexadecanoyl-2-(5Z,8Z,11Z,14Z-eicosatetraenoyl)-sn-glycero-3-cytidine-5'-diphosphate + diphosphate [RHEA:45652]

Not placed at a step:
Other members. Genes: Tamm41 (EOLROS_R12802, A0A851XLA9)

Pathway: CDP-diacylglycerol biosynthesis (phospholipid metabolism) in Eolophus roseicapilla.
